Organism: Pyrolobus fumarii 1A, genome GCF_000223395.1 (Crenarchaeota); 3 of 12 orthologous groups of one pathway present.

- RlmK, 23S rRNA G2069 N7-methylase RlmK or C1962 C5-methylase RlmI (COG1092; EC 2.1.1.264): PYRFU_RS00665 (WP_014025673.1, 392 aa)
- RlmL, 23S rRNA G2445 N2-methylase RlmL (COG0116; EC 2.1.1.173): PYRFU_RS00920 (WP_014025721.1, 345 aa)
- YhaM, 23S rRNA maturation 3'-5' exoribonuclease YhaM (COG3481): PYRFU_RS08925 (WP_244403849.1, 247 aa)
Not found in this genome: RlmE (COG0293), RlmF (COG3129), RlmH (COG1576), RlmJ (COG2961), RlmM (COG2933), RlmN (COG0820), RlhA (COG0826), RluA (COG0564), MrnC (COG1939)

Pathway or system: 23S rRNA modification.
